RNA biosynthesis > RNA polymerase II-dependent transcription > transcription co-activation > SAGA complex > HAT histone acetyltransferase module
Hordeum vulgare, MapMan bin assignment (PLAZA 5.0)

Identifier: 15.3.4.3.1
Parent bin: RNA biosynthesis > RNA polymerase II-dependent transcription > transcription co-activation > SAGA complex
Child terms with annotated genes: RNA biosynthesis > RNA polymerase II-dependent transcription > transcription co-activation > SAGA complex > HAT histone acetyltransferase module > component GCN5/ADA4 (1); RNA biosynthesis > RNA polymerase II-dependent transcription > transcription co-activation > SAGA complex > HAT histone acetyltransferase module > component ADA2 (1); RNA biosynthesis > RNA polymerase II-dependent transcription > transcription co-activation > SAGA complex > HAT histone acetyltransferase module > component ADA3 (3); RNA biosynthesis > RNA polymerase II-dependent transcription > transcription co-activation > SAGA complex > HAT histone acetyltransferase module > component SGF29 (1)

RNA biosynthesis > RNA polymerase II-dependent transcription > transcription co-activation > SAGA complex > HAT histone acetyltransferase module > component GCN5/ADA4 (1):
Horvu_MOREX_1H01G221100

RNA biosynthesis > RNA polymerase II-dependent transcription > transcription co-activation > SAGA complex > HAT histone acetyltransferase module > component ADA2 (1):
Horvu_MOREX_5H01G566500

RNA biosynthesis > RNA polymerase II-dependent transcription > transcription co-activation > SAGA complex > HAT histone acetyltransferase module > component ADA3 (3):
Horvu_MOREX_1H01G021200, Horvu_MOREX_1H01G380800, Horvu_MOREX_3H01G693700

RNA biosynthesis > RNA polymerase II-dependent transcription > transcription co-activation > SAGA complex > HAT histone acetyltransferase module > component SGF29 (1):
Horvu_MOREX_5H01G185800
